A KEGG organism pathway
Organism: Peribacillus asahii (Prokaryotes > Bacteria > Bacilli > Peribacillus)
Derived from the reference map by orthology, which does not show that the pathway is active here.

Reaction sequence 1:
1. UDP-N-acetyl-alpha-D-glucosamine <=> UDP-N-acetyl-D-mannosamine (R00420, EC 5.1.3.14). Catalysed by UDP-N-acetylglucosamine 2-epimerase (non-hydrolysing): wecB (BAOM_4871), wecB (BAOM_0286).
2. UDP-N-acetyl-D-mannosamine => UDP-N-acetyl-D-mannosaminouronate. UDP-N-acetyl-D-mannosamine + 2 NAD+ + H2O <=> UDP-N-acetyl-D-mannosaminouronate + 2 NADH + 2 H+ (R03317, EC 1.1.1.336). Catalysed by UDP-N-acetyl-D-mannosaminuronic acid dehydrogenase: wecC (BAOM_2670).

Further reactions:
UDP-N-acetyl-alpha-D-glucosamine => UDP-2-acetamido-4-dehydro-2,6-dideoxyglucose. UDP-N-acetyl-alpha-D-glucosamine <=> UDP-2-acetamido-4-dehydro-2,6-dideoxyglucose + H2O (R10266, EC 4.2.1.135). Catalysed by UDP-N-acetylglucosamine 4,6-dehydratase: BAOM_4759.
UDP-glucose => UDP-glucuronate. UDP-glucose + H2O + 2 NAD+ <=> UDP-glucuronate + 2 NADH + 2 H+ (R00286, EC 1.1.1.22). Catalysed by UDPglucose 6-dehydrogenase: BAOM_4088.
D-Glucose 1-phosphate <=> UDP-glucose. UTP + D-Glucose 1-phosphate <=> Diphosphate + UDP-glucose (R00289, EC 2.7.7.9). Catalysed by UTP--glucose-1-phosphate uridylyltransferase: BAOM_4089.
N-Acetyl-alpha-D-glucosamine 1-phosphate => UDP-N-acetyl-alpha-D-glucosamine. UTP + N-Acetyl-alpha-D-glucosamine 1-phosphate <=> Diphosphate + UDP-N-acetyl-alpha-D-glucosamine (R00416, EC 2.7.7.23). Catalysed by bifunctional UDP-N-acetylglucosamine pyrophosphorylase / glucosamine-1-phosphate N-acetyltransferase: glmU (BAOM_0054).

Other genes on the map:
galE (BAOM_4753): UDP-glucose 4-epimerase [K01784; EC 5.1.3.2]
galE (BAOM_0285): UDP-galactose-4-epimerase [K01784; EC 5.1.3.2]

Name of this pathway: O-Antigen nucleotide sugar biosynthesis - Peribacillus asahii
KEGG pathway pasa00541
Class: Metabolism > Glycan biosynthesis and metabolism

Modules complete in this genome:
UDP-ManNAcA biosynthesis, UDP-GlcNAc => UDP-ManNAcA (M01014)
